# Nicotinate and nicotinamide metabolism - Catalinimonas niigatensis
KEGG pathway cnq00760
Organism: Catalinimonas niigatensis (Prokaryotes > Bacteria > Bacteroidota > Catalinimonas)
Genes are placed on KEGG's reference pathway by orthology. The organism may not use every step.
Only part of this genome's gene assignments is listed here.
Class: Metabolism > Metabolism of cofactors and vitamins

## NAD biosynthesis, aspartate => quinolinate => NAD (module M00115, partly present)
Step 1: L-Aspartate => Iminoaspartate. Reaction R00481 or R07410 or R07407.
Step 2: Iminoaspartate => Quinolinate. Reaction R04292.
Step 3: Quinolinate => Nicotinate D-ribonucleotide. Nicotinate D-ribonucleotide + Diphosphate + CO2 <=> Quinolinate + 5-Phospho-alpha-D-ribose 1-diphosphate (R03348, EC 2.4.2.19). Catalysed by nicotinate-nucleotide pyrophosphorylase (carboxylating): nadC (PZB72_21420).
Step 4: Nicotinate D-ribonucleotide <=> Deamino-NAD+. ATP + Nicotinate D-ribonucleotide <=> Diphosphate + Deamino-NAD+ (R03005, EC 2.7.7.18). Catalysed by nicotinate-nucleotide adenylyltransferase: nadD (PZB72_09095).
Step 5: Deamino-NAD+ => NAD+. ATP + Deamino-NAD+ + L-Glutamine + H2O <=> AMP + Diphosphate + NAD+ + L-Glutamate (R00257, EC 6.3.5.1). Catalysed by NAD+ synthase (glutamine-hydrolysing): nadE (PZB72_26480).

## Further reactions
* Nicotinate D-ribonucleotide => Nicotinate D-ribonucleoside. Nicotinate D-ribonucleotide + H2O <=> Nicotinate D-ribonucleoside + Orthophosphate (R03346, EC 3.1.3.5). Catalysed by 5'/3'-nucleotidase: surE (PZB72_00775).
* Nicotinamide => Nicotinate. Nicotinamide + H2O <=> Nicotinate + Ammonia (R01268, EC 3.5.1.19). Catalysed by nicotinamidase/pyrazinamidase: pncA (PZB72_12615).
* Nicotinamide D-ribonucleotide <=> NAD+. ATP + Nicotinamide D-ribonucleotide <=> Diphosphate + NAD+ (R00137, EC 2.7.7.18). Catalysed by nicotinate-nucleotide adenylyltransferase: nadD.
* Nicotinamide D-ribonucleotide => Nicotinamide-beta-riboside. Nicotinamide D-ribonucleotide + H2O <=> Nicotinamide-beta-riboside + Orthophosphate (R02323, EC 3.1.3.5). Catalysed by 5'/3'-nucleotidase: surE.
